Pathway: Xylene degradation - Antarcticibacterium flavum
KEGG pathway afla00622
Organism: Antarcticibacterium flavum (Prokaryotes > Bacteria > Bacteroidota > Antarcticibacterium)
The steps and any description are KEGG's general ones. This genome's genes are matched to them by orthology.
Class: Metabolism > Xenobiotics biodegradation and metabolism

[Reactions]
- 4-Methylcatechol => 2-Hydroxy-5-methyl-cis,cis-muconic semialdehyde. 4-Methylcatechol + Oxygen <=> 2-Hydroxy-5-methyl-cis,cis-muconic semialdehyde (R05295, EC 1.13.11.2). Catalysed by catechol 2,3-dioxygenase: FHG64_04680.
- 2,3-Dihydroxytoluene => 2-Hydroxy-6-keto-2,4-heptadienoate. 2,3-Dihydroxytoluene + Oxygen <=> 2-Hydroxy-6-keto-2,4-heptadienoate (R04089, EC 1.13.11.2). Catalysed by catechol 2,3-dioxygenase: FHG64_04680.
